Flavonoid biosynthesis in Rhamnella rubrinervis

Class: Secondary metabolite biosynthesis. Proteins placed by automatic annotation (unreviewed entries).

Other members. Genes: FNV43_RR24380 (A0A8K0DSB3), FNV43_RR23383 (A0A8K0DX09), FNV43_RR16223 (A0A8K0E2X5), FNV43_RR14257 (A0A8K0H2N1), FNV43_RR11295 (A0A8K0H5A3)
